7,8-dihydroneopterin triphosphate biosynthesis in Thermoanaerobacterium aotearoense SCUT27

Class: Cofactor biosynthesis. Proteins placed by automatic annotation (unreviewed entries).

Sub-pathway: 7,8-dihydroneopterin triphosphate from GTP
Step 1 of 1: GTP cyclohydrolase I (EC 3.5.4.16). Genes: folE (V518_1109, W9E9S8)
  GTP + H2O = 7,8-dihydroneopterin 3'-triphosphate + formate + H(+) [RHEA:17473]
